Glycerophospholipid metabolism in Buttiauxella ferragutiae ATCC 51602 (part 2 of 2)
Subsystem of EMBL GEMs Buttiauxella ferragutiae ATCC 51602, a genome-scale metabolic model of Buttiauxella ferragutiae ATCC 51602. It holds 224 reactions and 29 genes.
The model file names no subsystems; reactions are grouped by the subsystem or pathway that their identifiers have in BiGG, VMH, KEGG or MetaCyc, so a group may be only a fragment of its pathway.

117. Lysophospholipase L2 (2-acylglycerophosphotidate, n-C16:0) (LPLIPAL2A160), EC 3.1.1.5
   2-hexadecanoyl-sn-glycerol 3-phosphate + H2O => Glycerol 3-phosphate + 2 H+ + Hexadecanoate (n-C16:0)  (cytosol)
   Genes: WP_064541491.1

118. Lysophospholipase L2 (2-acylglycerophosphotidate, n-C16:1) (LPLIPAL2A161)
   2-hexadec-9-enoyl-sn-glycerol 3-phosphate + H2O => Glycerol 3-phosphate + 2 H+ + Hexadecenoate (n-C16:1)  (cytosol)
   Genes: WP_064541491.1

119. Lysophospholipase L2 (2-acylglycerophosphotidate, n-C18:0) (LPLIPAL2A180), EC 3.1.1.5
   2-octadecanoyl-sn-glycerol 3-phosphate + H2O => Glycerol 3-phosphate + 2 H+ + Octadecanoate (n-C18:0)  (cytosol)
   Genes: WP_064541491.1

120. Lysophospholipase L2 (2-acylglycerophosphotidate, n-C18:1) (LPLIPAL2A181)
   2-octadec-11-enoyl-sn-glycerol 3-phosphate + H2O => Glycerol 3-phosphate + 2 H+ + Octadecenoate (n-C18:1)  (cytosol)
   Genes: WP_064541491.1

121. Lysophospholipase L2 (2-acylglycerophosphoethanolamine, n-C12:0) (LPLIPAL2E120)
   2-Acyl-sn-glycero-3-phosphoethanolamine (n-C12:0) + H2O => Dodecanoate (n-C12:0) + Sn-Glycero-3-phosphoethanolamine + H+  (cytosol)
   Genes: WP_064541491.1

122. Glycerophosphodiester phosphodiesterase (Glycerophosphoethanolamine) (GPDDA2), EC 3.1.4.46
   Sn-Glycero-3-phosphoethanolamine + H2O => Ethanolamine + Glycerol 3-phosphate + H+  (cytosol)
   Genes: WP_064542362.1 or WP_064548594.1

123. Lysophospholipase L2 (2-acylglycerophosphoethanolamine, n-C14:0) (LPLIPAL2E140)
   2-Acyl-sn-glycero-3-phosphoethanolamine (n-C14:0) + H2O => Sn-Glycero-3-phosphoethanolamine + H+ + Tetradecanoate (n-C14:0)  (cytosol)
   Genes: WP_064541491.1

124. Lysophospholipase L2 (2-acylglycerophosphoethanolamine, n-C14:1) (LPLIPAL2E141)
   2-Acyl-sn-glycero-3-phosphoethanolamine (n-C14:1) + H2O => Sn-Glycero-3-phosphoethanolamine + H+ + Tetradecenoate (n-C14:1)  (cytosol)
   Genes: WP_064541491.1

125. Lysophospholipase L2 (2-acylglycerophosphoethanolamine, n-C16:0) (LPLIPAL2E160), EC 3.1.1.5
   2-Acyl-sn-glycero-3-phosphoethanolamine (n-C16:0) + H2O => Sn-Glycero-3-phosphoethanolamine + H+ + Hexadecanoate (n-C16:0)  (cytosol)
   Genes: WP_064541491.1 or WP_064546730.1

126. Lysophospholipase L2 (2-acylglycerophosphoethanolamine, n-C16:1) (LPLIPAL2E161)
   2-Acyl-sn-glycero-3-phosphoethanolamine (n-C16:1) + H2O => Sn-Glycero-3-phosphoethanolamine + H+ + Hexadecenoate (n-C16:1)  (cytosol)
   Genes: WP_064541491.1

127. Lysophospholipase L2 (2-acylglycerophosphoethanolamine, n-C18:0) (LPLIPAL2E180), EC 3.1.1.5
   2-Acyl-sn-glycero-3-phosphoethanolamine (n-C18:0) + H2O => Sn-Glycero-3-phosphoethanolamine + H+ + Octadecanoate (n-C18:0)  (cytosol)
   Genes: WP_064541491.1 or WP_064546730.1

128. Lysophospholipase L2 (2-acylglycerophosphoethanolamine, n-C18:1) (LPLIPAL2E181)
   2-Acyl-sn-glycero-3-phosphoethanolamine (n-C18:1) + H2O => Sn-Glycero-3-phosphoethanolamine + H+ + Octadecenoate (n-C18:1)  (cytosol)
   Genes: WP_064541491.1

129. Lysophospholipase L2 (2-acylglycerophosphoglycerol, n-C12:0) (LPLIPAL2G120)
   2-Acyl-sn-glycero-3-phosphoglycerol (n-C12:0) + H2O => Dodecanoate (n-C12:0) + Glycerophosphoglycerol + H+  (cytosol)
   Genes: WP_064541491.1

130. Glycerophosphodiester phosphodiesterase (Glycerophosphoglycerol) (GPDDA4), EC 3.1.4.46
   Glycerophosphoglycerol + H2O => Glycerol + Glycerol 3-phosphate + H+  (cytosol)
   Genes: WP_064542362.1 or WP_064548594.1

131. Lysophospholipase L2 (2-acylglycerophosphoglycerol, n-C14:0) (LPLIPAL2G140)
   2-Acyl-sn-glycero-3-phosphoglycerol (n-C14:0) + H2O => Glycerophosphoglycerol + H+ + Tetradecanoate (n-C14:0)  (cytosol)
   Genes: WP_064541491.1

132. Lysophospholipase L2 (2-acylglycerophosphoglycerol, n-C14:1) (LPLIPAL2G141)
   2-Acyl-sn-glycero-3-phosphoglycerol (n-C14:1) + H2O => Glycerophosphoglycerol + H+ + Tetradecenoate (n-C14:1)  (cytosol)
   Genes: WP_064541491.1

133. Lysophospholipase L2 (2-acylglycerophosphoglycerol, n-C16:0) (LPLIPAL2G160)
   2-Acyl-sn-glycero-3-phosphoglycerol (n-C16:0) + H2O => Glycerophosphoglycerol + H+ + Hexadecanoate (n-C16:0)  (cytosol)
   Genes: WP_064541491.1

134. Lysophospholipase L2 (2-acylglycerophosphoglycerol, n-C16:1) (LPLIPAL2G161)
   2-Acyl-sn-glycero-3-phosphoglycerol (n-C16:1) + H2O => Glycerophosphoglycerol + H+ + Hexadecenoate (n-C16:1)  (cytosol)
   Genes: WP_064541491.1

135. Lysophospholipase L2 (2-acylglycerophosphoglycerol, n-C18:0) (LPLIPAL2G180)
   2-Acyl-sn-glycero-3-phosphoglycerol (n-C18:0) + H2O => Glycerophosphoglycerol + H+ + Octadecanoate (n-C18:0)  (cytosol)
   Genes: WP_064541491.1

136. Lysophospholipase L2 (2-acylglycerophosphoglycerol, n-C18:1) (LPLIPAL2G181)
   2-Acyl-sn-glycero-3-phosphoglycerol (n-C18:1) + H2O => Glycerophosphoglycerol + H+ + Octadecenoate (n-C18:1)  (cytosol)
   Genes: WP_064541491.1

137. Phosphatidylglycerol phosphate phosphatase (periplasm, n-C14:0) (PGPP120pp), EC 3.1.3.27
   H2O + Phosphatidylglycerophosphate (didodecanoyl, n-C12:0) => Phosphatidylglycerol (didodecanoyl, n-C12:0) + Phosphate  (periplasm)
   Genes: WP_064546366.1 or WP_064549170.1

138. Cardiolipin synthase (periplasmic, n-C12:0) (CLPNS120pp)
   2 Phosphatidylglycerol (didodecanoyl, n-C12:0) <=> Cardiolipin (tetradodecanoyl, n-C12:0) + Glycerol  (periplasm)
   Genes: WP_064547309.1 or WP_064548480.1 or WP_083963426.1

139. Cardiolipin hydrolase (periplasm, n-C12:0) (CLPNH120pp)
   Cardiolipin (tetradodecanoyl, n-C12:0) + H2O => H+ + 1,2-didodecanoyl-sn-glycerol 3-phosphate + Phosphatidylglycerol (didodecanoyl, n-C12:0)  (periplasm)

140. Phospholipase A1 (phosphatidate, n-C12:0) (periplasm) (PLIPA1A120pp), EC 3.1.1.32
   H2O + 1,2-didodecanoyl-sn-glycerol 3-phosphate => 2-dodecanoyl-sn-glycerol 3-phosphate + Dodecanoate (n-C12:0)  (periplasm)
   Genes: WP_064541503.1

141. Phospholipase A2 (phosphatidate, n-C12:0) (periplasm) (PLIPA2A120pp), EC 3.1.1.4
   H2O + 1,2-didodecanoyl-sn-glycerol 3-phosphate => 1-dodecanoyl-sn-glycerol 3-phosphate + Dodecanoate (n-C12:0) + H+  (periplasm)
   Genes: WP_064541503.1

142. Lysophospholipase L1 (2-acylglycerophosphotidate, n-C12:0) (periplasm) (LPLIPAL1A120pp), EC 3.1.1.5
   1-dodecanoyl-sn-glycerol 3-phosphate + H2O => Dodecanoate (n-C12:0) + Glycerol 3-phosphate + H+  (periplasm)
   Genes: WP_064548984.1

143. Phospholipase A1 (phosphatidylglycerol, n-C12:0) (periplasm) (PLIPA1G120pp)
   H2O + Phosphatidylglycerol (didodecanoyl, n-C12:0) => 2-Acyl-sn-glycero-3-phosphoglycerol (n-C12:0) + Dodecanoate (n-C12:0) + H+  (periplasm)
   Genes: WP_064541503.1

144. Phospholipase A2 (phosphatidylglycerol, n-C12:0) (periplasm) (PLIPA2G120pp)
   H2O + Phosphatidylglycerol (didodecanoyl, n-C12:0) => 1-Acyl-sn-glycero-3-phosphoglycerol (n-C12:0) + Dodecanoate (n-C12:0) + H+  (periplasm)
   Genes: WP_064541503.1

145. Lysophospholipase L1 (2-acylglycerophosphoglycerol, n-C12:0) (periplasm) (LPLIPAL1G120pp)
   1-Acyl-sn-glycero-3-phosphoglycerol (n-C12:0) + H2O => Dodecanoate (n-C12:0) + Glycerophosphoglycerol + H+  (periplasm)
   Genes: WP_064548984.1

146. Glycerophosphodiester phosphodiesterase (Glycerophosphoglycerol) (GPDDA4pp), EC 3.1.4.46
   Glycerophosphoglycerol + H2O => Glycerol + Glycerol 3-phosphate + H+  (periplasm)
   Genes: WP_064548594.1

147. Cardiolipin synthase (periplasmic, n-C14:0) (CLPNS140pp)
   2 Phosphatidylglycerol (ditetradecanoyl, n-C14:0) <=> Cardiolipin (tetratetradecanoyl, n-C14:0) + Glycerol  (periplasm)
   Genes: WP_064547309.1 or WP_064548480.1 or WP_083963426.1

148. Cardiolipin hydrolase (periplasm, n-C14:0) (CLPNH140pp)
   Cardiolipin (tetratetradecanoyl, n-C14:0) + H2O => H+ + 1,2-ditetradecanoyl-sn-glycerol 3-phosphate + Phosphatidylglycerol (ditetradecanoyl, n-C14:0)  (periplasm)

149. Phospholipase A1 (phosphatidate, n-C14:0) (periplasm) (PLIPA1A140pp), EC 3.1.1.32
   H2O + 1,2-ditetradecanoyl-sn-glycerol 3-phosphate => 2-tetradecanoyl-sn-glycerol 3-phosphate + Tetradecanoate (n-C14:0)  (periplasm)
   Genes: WP_064541503.1

150. Phospholipase A2 (phosphatidate, n-C14:0) (periplasm) (PLIPA2A140pp), EC 3.1.1.4
   H2O + 1,2-ditetradecanoyl-sn-glycerol 3-phosphate => 1-tetradecanoyl-sn-glycerol 3-phosphate + H+ + Tetradecanoate (n-C14:0)  (periplasm)
   Genes: WP_064541503.1

151. Lysophospholipase L1 (2-acylglycerophosphotidate, n-C14:0) (periplasm) (LPLIPAL1A140pp), EC 3.1.1.5
   1-tetradecanoyl-sn-glycerol 3-phosphate + H2O => Glycerol 3-phosphate + H+ + Tetradecanoate (n-C14:0)  (periplasm)
   Genes: WP_064548984.1

152. Phospholipase A1 (phosphatidylglycerol, n-C14:0) (periplasm) (PLIPA1G140pp)
   H2O + Phosphatidylglycerol (ditetradecanoyl, n-C14:0) => 2-Acyl-sn-glycero-3-phosphoglycerol (n-C14:0) + H+ + Tetradecanoate (n-C14:0)  (periplasm)
   Genes: WP_064541503.1

153. Phospholipase A2 (phosphatidylglycerol, n-C14:0) (periplasm) (PLIPA2G140pp)
   H2O + Phosphatidylglycerol (ditetradecanoyl, n-C14:0) => 1-Acyl-sn-glycero-3-phosphoglycerol (n-C14:0) + H+ + Tetradecanoate (n-C14:0)  (periplasm)
   Genes: WP_064541503.1

154. Lysophospholipase L1 (2-acylglycerophosphoglycerol, n-C14:0) (periplasm) (LPLIPAL1G140pp)
   1-Acyl-sn-glycero-3-phosphoglycerol (n-C14:0) + H2O => Glycerophosphoglycerol + H+ + Tetradecanoate (n-C14:0)  (periplasm)
   Genes: WP_064548984.1

155. Cardiolipin synthase (periplasmic, n-C14:1) (CLPNS141pp)
   2 Phosphatidylglycerol (ditetradec-7-enoyl, n-C14:1) <=> Cardiolipin (tetratetradec-7-enoyl, n-C14:1) + Glycerol  (periplasm)
   Genes: WP_064547309.1 or WP_064548480.1 or WP_083963426.1

156. Cardiolipin hydrolase (periplasm, n-C14:1) (CLPNH141pp)
   Cardiolipin (tetratetradec-7-enoyl, n-C14:1) + H2O => H+ + 1,2-ditetradec-7-enoyl-sn-glycerol 3-phosphate + Phosphatidylglycerol (ditetradec-7-enoyl, n-C14:1)  (periplasm)

157. Phospholipase A1 (phosphatidate, n-C14:1) (periplasm) (PLIPA1A141pp), EC 3.1.1.32
   H2O + 1,2-ditetradec-7-enoyl-sn-glycerol 3-phosphate => 2-tetradec-7-enoyl-sn-glycerol 3-phosphate + Tetradecenoate (n-C14:1)  (periplasm)
   Genes: WP_064541503.1

158. Phospholipase A2 (phosphatidate, n-C14:1) (periplasm) (PLIPA2A141pp), EC 3.1.1.4
   H2O + 1,2-ditetradec-7-enoyl-sn-glycerol 3-phosphate => 1-tetradec-7-enoyl-sn-glycerol 3-phosphate + H+ + Tetradecenoate (n-C14:1)  (periplasm)
   Genes: WP_064541503.1

159. Lysophospholipase L1 (2-acylglycerophosphotidate, n-C14:1) (periplasm) (LPLIPAL1A141pp), EC 3.1.1.5
   1-tetradec-7-enoyl-sn-glycerol 3-phosphate + H2O => Glycerol 3-phosphate + H+ + Tetradecenoate (n-C14:1)  (periplasm)
   Genes: WP_064548984.1

160. Phospholipase A1 (phosphatidylglycerol, n-C14:1) (periplasm) (PLIPA1G141pp)
   H2O + Phosphatidylglycerol (ditetradec-7-enoyl, n-C14:1) => 2-Acyl-sn-glycero-3-phosphoglycerol (n-C14:1) + H+ + Tetradecenoate (n-C14:1)  (periplasm)
   Genes: WP_064541503.1

161. Phospholipase A2 (phosphatidylglycerol, n-C14:1) (periplasm) (PLIPA2G141pp)
   H2O + Phosphatidylglycerol (ditetradec-7-enoyl, n-C14:1) => 1-Acyl-sn-glycero-3-phosphoglycerol (n-C14:1) + H+ + Tetradecenoate (n-C14:1)  (periplasm)
   Genes: WP_064541503.1

162. Lysophospholipase L1 (2-acylglycerophosphoglycerol, n-C14:1) (periplasm) (LPLIPAL1G141pp)
   1-Acyl-sn-glycero-3-phosphoglycerol (n-C14:1) + H2O => Glycerophosphoglycerol + H+ + Tetradecenoate (n-C14:1)  (periplasm)
   Genes: WP_064548984.1

163. Cardiolipin synthase (periplasmic, n-C16:0) (CLPNS160pp)
   2 Phosphatidylglycerol (dihexadecanoyl, n-C16:0) <=> Cardiolipin (tetrahexadecanoyl, n-C16:0) + Glycerol  (periplasm)
   Genes: WP_064547309.1 or WP_064548480.1 or WP_083963426.1

164. Cardiolipin hydrolase (periplasm, n-C16:0) (CLPNH160pp)
   Cardiolipin (tetrahexadecanoyl, n-C16:0) + H2O => H+ + 1,2-dihexadecanoyl-sn-glycerol 3-phosphate + Phosphatidylglycerol (dihexadecanoyl, n-C16:0)  (periplasm)

165. Phospholipase A1 (phosphatidate, n-C16:0) (periplasm) (PLIPA1A160pp), EC 3.1.1.32
   H2O + 1,2-dihexadecanoyl-sn-glycerol 3-phosphate => 2-hexadecanoyl-sn-glycerol 3-phosphate + Hexadecanoate (n-C16:0)  (periplasm)
   Genes: WP_064541503.1

166. Phospholipase A2 (phosphatidate, n-C16:0) (periplasm) (PLIPA2A160pp), EC 3.1.1.4
   H2O + 1,2-dihexadecanoyl-sn-glycerol 3-phosphate => 1-hexadecanoyl-sn-glycerol 3-phosphate + H+ + Hexadecanoate (n-C16:0)  (periplasm)
   Genes: WP_064541503.1

167. Lysophospholipase L1 (2-acylglycerophosphotidate, n-C16:0) (periplasm) (LPLIPAL1A160pp), EC 3.1.1.5
   1-hexadecanoyl-sn-glycerol 3-phosphate + H2O => Glycerol 3-phosphate + H+ + Hexadecanoate (n-C16:0)  (periplasm)
   Genes: WP_064548984.1

168. Phospholipase A1 (phosphatidylglycerol, n-C16:0) (periplasm) (PLIPA1G160pp)
   H2O + Phosphatidylglycerol (dihexadecanoyl, n-C16:0) => 2-Acyl-sn-glycero-3-phosphoglycerol (n-C16:0) + H+ + Hexadecanoate (n-C16:0)  (periplasm)
   Genes: WP_064541503.1

169. Phospholipase A2 (phosphatidylglycerol, n-C16:0) (periplasm) (PLIPA2G160pp)
   H2O + Phosphatidylglycerol (dihexadecanoyl, n-C16:0) => 1-Acyl-sn-glycero-3-phosphoglycerol (n-C16:0) + H+ + Hexadecanoate (n-C16:0)  (periplasm)
   Genes: WP_064541503.1

170. Lysophospholipase L1 (2-acylglycerophosphoglycerol, n-C16:0) (periplasm) (LPLIPAL1G160pp)
   1-Acyl-sn-glycero-3-phosphoglycerol (n-C16:0) + H2O => Glycerophosphoglycerol + H+ + Hexadecanoate (n-C16:0)  (periplasm)
   Genes: WP_064548984.1

171. Cardiolipin synthase (periplasmic, n-C16:1) (CLPNS161pp)
   2 Phosphatidylglycerol (dihexadec-9-enoyl, n-C16:1) <=> Cardiolipin (tetrahexadec-9-enoyl, n-C16:1) + Glycerol  (periplasm)
   Genes: WP_064547309.1 or WP_064548480.1 or WP_083963426.1

172. Cardiolipin hydrolase (periplasm, n-C16:1) (CLPNH161pp)
   Cardiolipin (tetrahexadec-9-enoyl, n-C16:1) + H2O => H+ + 1,2-dihexadec-9-enoyl-sn-glycerol 3-phosphate + Phosphatidylglycerol (dihexadec-9-enoyl, n-C16:1)  (periplasm)

173. Phosphatidate phosphatase (periplasmic, n-C16:1) (PAPA161pp)
   H2O + 1,2-dihexadec-9-enoyl-sn-glycerol 3-phosphate => 1,2-Diacyl-sn-glycerol (dihexadec-9-enoyl, n-C16:1) + Phosphate  (periplasm)
   Genes: WP_064546366.1

174. Phospholipase A1 (phosphatidate, n-C16:1) (periplasm) (PLIPA1A161pp)
   H2O + 1,2-dihexadec-9-enoyl-sn-glycerol 3-phosphate => 2-hexadec-9-enoyl-sn-glycerol 3-phosphate + Hexadecenoate (n-C16:1)  (periplasm)
   Genes: WP_064541503.1

175. Phospholipase A2 (phosphatidate, n-C16:1) (periplasm) (PLIPA2A161pp)
   H2O + 1,2-dihexadec-9-enoyl-sn-glycerol 3-phosphate => 1-hexadec-9-enoyl-sn-glycerol 3-phosphate + H+ + Hexadecenoate (n-C16:1)  (periplasm)
   Genes: WP_064541503.1

176. Lysophospholipase L1 (2-acylglycerophosphotidate, n-C16:1) (periplasm) (LPLIPAL1A161pp)
   1-hexadec-9-enoyl-sn-glycerol 3-phosphate + H2O => Glycerol 3-phosphate + H+ + Hexadecenoate (n-C16:1)  (periplasm)
   Genes: WP_064548984.1

177. Phospholipase A1 (phosphatidylglycerol, n-C16:1) (periplasm) (PLIPA1G161pp)
   H2O + Phosphatidylglycerol (dihexadec-9-enoyl, n-C16:1) => 2-Acyl-sn-glycero-3-phosphoglycerol (n-C16:1) + H+ + Hexadecenoate (n-C16:1)  (periplasm)
   Genes: WP_064541503.1

178. Phospholipase A2 (phosphatidylglycerol, n-C16:1) (periplasm) (PLIPA2G161pp)
   H2O + Phosphatidylglycerol (dihexadec-9-enoyl, n-C16:1) => 1-Acyl-sn-glycero-3-phosphoglycerol (n-C16:1) + H+ + Hexadecenoate (n-C16:1)  (periplasm)
   Genes: WP_064541503.1

179. Lysophospholipase L1 (2-acylglycerophosphoglycerol, n-C16:1) (periplasm) (LPLIPAL1G161pp)
   1-Acyl-sn-glycero-3-phosphoglycerol (n-C16:1) + H2O => Glycerophosphoglycerol + H+ + Hexadecenoate (n-C16:1)  (periplasm)
   Genes: WP_064548984.1

180. Cardiolipin synthase (periplasmic, n-C18:0) (CLPNS180pp)
   2 Phosphatidylglycerol (dioctadecanoyl, n-C18:0) <=> Cardiolipin (tetraoctadecanoyl, n-C18:0) + Glycerol  (periplasm)
   Genes: WP_064547309.1 or WP_064548480.1 or WP_083963426.1

181. Cardiolipin hydrolase (periplasm, n-C18:0) (CLPNH180pp)
   Cardiolipin (tetraoctadecanoyl, n-C18:0) + H2O => H+ + 1,2-dioctadecanoyl-sn-glycerol 3-phosphate + Phosphatidylglycerol (dioctadecanoyl, n-C18:0)  (periplasm)

182. Phospholipase A1 (phosphatidate, n-C18:0) (periplasm) (PLIPA1A180pp), EC 3.1.1.32
   H2O + 1,2-dioctadecanoyl-sn-glycerol 3-phosphate => 2-octadecanoyl-sn-glycerol 3-phosphate + Octadecanoate (n-C18:0)  (periplasm)
   Genes: WP_064541503.1

183. Phospholipase A2 (phosphatidate, n-C18:0) (periplasm) (PLIPA2A180pp), EC 3.1.1.4
   H2O + 1,2-dioctadecanoyl-sn-glycerol 3-phosphate => 1-octadecanoyl-sn-glycerol 3-phosphate + H+ + Octadecanoate (n-C18:0)  (periplasm)
   Genes: WP_064541503.1

184. Lysophospholipase L1 (2-acylglycerophosphotidate, n-C18:0) (periplasm) (LPLIPAL1A180pp), EC 3.1.1.5
   1-octadecanoyl-sn-glycerol 3-phosphate + H2O => Glycerol 3-phosphate + H+ + Octadecanoate (n-C18:0)  (periplasm)
   Genes: WP_064548984.1

185. Phospholipase A1 (phosphatidylglycerol, n-C18:0) (periplasm) (PLIPA1G180pp)
   H2O + Phosphatidylglycerol (dioctadecanoyl, n-C18:0) => 2-Acyl-sn-glycero-3-phosphoglycerol (n-C18:0) + H+ + Octadecanoate (n-C18:0)  (periplasm)
   Genes: WP_064541503.1

186. Phospholipase A2 (phosphatidylglycerol, n-C18:0) (periplasm) (PLIPA2G180pp)
   H2O + Phosphatidylglycerol (dioctadecanoyl, n-C18:0) => 1-Acyl-sn-glycero-3-phosphoglycerol (n-C18:0) + H+ + Octadecanoate (n-C18:0)  (periplasm)
   Genes: WP_064541503.1

187. Lysophospholipase L1 (2-acylglycerophosphoglycerol, n-C18:0) (periplasm) (LPLIPAL1G180pp)
   1-Acyl-sn-glycero-3-phosphoglycerol (n-C18:0) + H2O => Glycerophosphoglycerol + H+ + Octadecanoate (n-C18:0)  (periplasm)
   Genes: WP_064548984.1

188. Cardiolipin synthase (periplasmic, n-C18:1) (CLPNS181pp)
   2 Phosphatidylglycerol (dioctadec-11-enoyl, n-C18:1) <=> Cardiolipin (tetraoctadec-11-enoyl, n-C18:1) + Glycerol  (periplasm)
   Genes: WP_064547309.1 or WP_064548480.1 or WP_083963426.1

189. Cardiolipin hydrolase (periplasm, n-C18:1) (CLPNH181pp)
   Cardiolipin (tetraoctadec-11-enoyl, n-C18:1) + H2O => H+ + 1,2-dioctadec-11-enoyl-sn-glycerol 3-phosphate + Phosphatidylglycerol (dioctadec-11-enoyl, n-C18:1)  (periplasm)

190. Phosphatidate phosphatase (periplasmic, n-C18:1) (PAPA181pp)
   H2O + 1,2-dioctadec-11-enoyl-sn-glycerol 3-phosphate => 1,2-Diacyl-sn-glycerol (dioctadec-11-enoyl, n-C18:1) + Phosphate  (periplasm)
   Genes: WP_064546366.1

191. Phospholipase A1 (phosphatidate, n-C18:1) (periplasm) (PLIPA1A181pp)
   H2O + 1,2-dioctadec-11-enoyl-sn-glycerol 3-phosphate => 2-octadec-11-enoyl-sn-glycerol 3-phosphate + Octadecenoate (n-C18:1)  (periplasm)
   Genes: WP_064541503.1

192. Phospholipase A2 (phosphatidate, n-C18:1) (periplasm) (PLIPA2A181pp)
   H2O + 1,2-dioctadec-11-enoyl-sn-glycerol 3-phosphate => 1-octadec-11-enoyl-sn-glycerol 3-phosphate + H+ + Octadecenoate (n-C18:1)  (periplasm)
   Genes: WP_064541503.1

193. Lysophospholipase L1 (2-acylglycerophosphotidate, n-C18:1) (periplasm) (LPLIPAL1A181pp)
   1-octadec-11-enoyl-sn-glycerol 3-phosphate + H2O => Glycerol 3-phosphate + H+ + Octadecenoate (n-C18:1)  (periplasm)
   Genes: WP_064548984.1

194. Phospholipase A1 (phosphatidylglycerol, n-C18:1) (periplasm) (PLIPA1G181pp)
   H2O + Phosphatidylglycerol (dioctadec-11-enoyl, n-C18:1) => 2-Acyl-sn-glycero-3-phosphoglycerol (n-C18:1) + H+ + Octadecenoate (n-C18:1)  (periplasm)
   Genes: WP_064541503.1

195. Phospholipase A2 (phosphatidylglycerol, n-C18:1) (periplasm) (PLIPA2G181pp)
   H2O + Phosphatidylglycerol (dioctadec-11-enoyl, n-C18:1) => 1-Acyl-sn-glycero-3-phosphoglycerol (n-C18:1) + H+ + Octadecenoate (n-C18:1)  (periplasm)
   Genes: WP_064541503.1

196. Lysophospholipase L1 (2-acylglycerophosphoglycerol, n-C18:1) (periplasm) (LPLIPAL1G181pp)
   1-Acyl-sn-glycero-3-phosphoglycerol (n-C18:1) + H2O => Glycerophosphoglycerol + H+ + Octadecenoate (n-C18:1)  (periplasm)
   Genes: WP_064548984.1

197. Phosphatidylglycerol phosphate phosphatase (periplasm, n-C14:0) (PGPP140pp)
   H2O + Phosphatidylglycerophosphate (ditetradecanoyl, n-C14:0) => Phosphatidylglycerol (ditetradecanoyl, n-C14:0) + Phosphate  (periplasm)
   Genes: WP_064546366.1 or WP_064549170.1

198. Phosphatidylglycerol phosphate phosphatase (periplasm, n-C14:1) (PGPP141pp)
   H2O + Phosphatidylglycerophosphate (ditetradec-7-enoyl, n-C14:1) => Phosphatidylglycerol (ditetradec-7-enoyl, n-C14:1) + Phosphate  (periplasm)
   Genes: WP_064546366.1 or WP_064549170.1

199. Phosphatidylglycerol phosphate phosphatase (periplasm, n-C16:0) (PGPP160pp), EC 3.1.3.27
   H2O + Phosphatidylglycerophosphate (dihexadecanoyl, n-C16:0) => Phosphatidylglycerol (dihexadecanoyl, n-C16:0) + Phosphate  (periplasm)
   Genes: WP_064546366.1 or WP_064549170.1

200. Phosphatidylglycerol phosphate phosphatase (periplasm, n-C16:1) (PGPP161pp), EC 3.1.3.27
   H2O + Phosphatidylglycerophosphate (dihexadec-9-enoyl, n-C16:1) => Phosphatidylglycerol (dihexadec-9-enoyl, n-C16:1) + Phosphate  (periplasm)
   Genes: WP_064546366.1 or WP_064549170.1

201. Phosphatidylglycerol phosphate phosphatase (periplasm, n-C18:0) (PGPP180pp), EC 3.1.3.27
   H2O + Phosphatidylglycerophosphate (dioctadecanoyl, n-C18:0) => Phosphatidylglycerol (dioctadecanoyl, n-C18:0) + Phosphate  (periplasm)
   Genes: WP_064546366.1 or WP_064549170.1

202. Phosphatidylglycerol phosphate phosphatase (periplasm, n-C18:1) (PGPP181pp), EC 3.1.3.27
   H2O + Phosphatidylglycerophosphate (dioctadec-11-enoyl, n-C18:1) => Phosphatidylglycerol (dioctadec-11-enoyl, n-C18:1) + Phosphate  (periplasm)
   Genes: WP_064546366.1 or WP_064549170.1

203. Phospholipase A1 (phosphatidylethanolamine, n-C12:0) (periplasm) (PLIPA1E120pp)
   H2O + Phosphatidylethanolamine (didodecanoyl, n-C12:0) => 2-Acyl-sn-glycero-3-phosphoethanolamine (n-C12:0) + Dodecanoate (n-C12:0) + H+  (periplasm)
   Genes: WP_064541503.1

204. Phospholipase A1 (phosphatidylethanolamine, n-C14:0) (periplasm) (PLIPA1E140pp)
   H2O + Phosphatidylethanolamine (ditetradecanoyl, n-C14:0) => 2-Acyl-sn-glycero-3-phosphoethanolamine (n-C14:0) + H+ + Tetradecanoate (n-C14:0)  (periplasm)
   Genes: WP_064541503.1

205. Phospholipase A1 (phosphatidylethanolamine, n-C14:1) (periplasm) (PLIPA1E141pp)
   H2O + Phosphatidylethanolamine (ditetradec-7-enoyl, n-C14:1) => 2-Acyl-sn-glycero-3-phosphoethanolamine (n-C14:1) + H+ + Tetradecenoate (n-C14:1)  (periplasm)
   Genes: WP_064541503.1

206. Phospholipase A1 (phosphatidylethanolamine, n-C16:0) (periplasm) (PLIPA1E160pp), EC 3.1.1.32
   H2O + Phosphatidylethanolamine (dihexadecanoyl, n-C16:0) => 2-Acyl-sn-glycero-3-phosphoethanolamine (n-C16:0) + H+ + Hexadecanoate (n-C16:0)  (periplasm)
   Genes: WP_064541503.1

207. Phospholipase A1 (phosphatidylethanolamine, n-C16:1) (periplasm) (PLIPA1E161pp)
   H2O + Phosphatidylethanolamine (dihexadec-9enoyl, n-C16:1) => 2-Acyl-sn-glycero-3-phosphoethanolamine (n-C16:1) + H+ + Hexadecenoate (n-C16:1)  (periplasm)
   Genes: WP_064541503.1

208. Phospholipase A1 (phosphatidylethanolamine, n-C18:0) (periplasm) (PLIPA1E180pp), EC 3.1.1.32
   H2O + Phosphatidylethanolamine (dioctadecanoyl, n-C18:0) => 2-Acyl-sn-glycero-3-phosphoethanolamine (n-C18:0) + H+ + Octadecanoate (n-C18:0)  (periplasm)
   Genes: WP_064541503.1

209. Phospholipase A1 (phosphatidylethanolamine, n-C18:1) (periplasm) (PLIPA1E181pp)
   H2O + Phosphatidylethanolamine (dioctadec-11-enoyl, n-C18:1) => 2-Acyl-sn-glycero-3-phosphoethanolamine (n-C18:1) + H+ + Octadecenoate (n-C18:1)  (periplasm)
   Genes: WP_064541503.1

210. Phospholipase A2 (phosphatidylethanolamine, n-C12:0) (periplasm) (PLIPA2E120pp)
   H2O + Phosphatidylethanolamine (didodecanoyl, n-C12:0) => 1-Acyl-sn-glycero-3-phosphoethanolamine (n-C12:0) + Dodecanoate (n-C12:0) + H+  (periplasm)
   Genes: WP_064541503.1

211. Lysophospholipase L1 (2-acylglycerophosphoethanolamine, n-C12:0) (periplasm) (LPLIPAL1E120pp)
   1-Acyl-sn-glycero-3-phosphoethanolamine (n-C12:0) + H2O => Dodecanoate (n-C12:0) + Sn-Glycero-3-phosphoethanolamine + H+  (periplasm)
   Genes: WP_064548984.1

212. Glycerophosphodiester phosphodiesterase (Glycerophosphoethanolamine) (GPDDA2pp), EC 3.1.4.46
   Sn-Glycero-3-phosphoethanolamine + H2O => Ethanolamine + Glycerol 3-phosphate + H+  (periplasm)
   Genes: WP_064548594.1

213. Phospholipase A2 (phosphatidylethanolamine, n-C14:0) (periplasm) (PLIPA2E140pp)
   H2O + Phosphatidylethanolamine (ditetradecanoyl, n-C14:0) => 1-Acyl-sn-glycero-3-phosphoethanolamine (n-C14:0) + H+ + Tetradecanoate (n-C14:0)  (periplasm)
   Genes: WP_064541503.1

214. Lysophospholipase L1 (2-acylglycerophosphoethanolamine, n-C14:0) (periplasm) (LPLIPAL1E140pp)
   1-Acyl-sn-glycero-3-phosphoethanolamine (n-C14:0) + H2O => Sn-Glycero-3-phosphoethanolamine + H+ + Tetradecanoate (n-C14:0)  (periplasm)
   Genes: WP_064548984.1

215. Phospholipase A2 (phosphatidylethanolamine, n-C14:1) (periplasm) (PLIPA2E141pp)
   H2O + Phosphatidylethanolamine (ditetradec-7-enoyl, n-C14:1) => 1-Acyl-sn-glycero-3-phosphoethanolamine (n-C14:1) + H+ + Tetradecenoate (n-C14:1)  (periplasm)
   Genes: WP_064541503.1

216. Lysophospholipase L1 (2-acylglycerophosphoethanolamine, n-C14:1) (periplasm) (LPLIPAL1E141pp)
   1-Acyl-sn-glycero-3-phosphoethanolamine (n-C14:1) + H2O => Sn-Glycero-3-phosphoethanolamine + H+ + Tetradecenoate (n-C14:1)  (periplasm)
   Genes: WP_064548984.1

217. Phospholipase A2 (phosphatidylethanolamine, n-C16:0) (periplasm) (PLIPA2E160pp)
   H2O + Phosphatidylethanolamine (dihexadecanoyl, n-C16:0) => 1-Acyl-sn-glycero-3-phosphoethanolamine (n-C16:0) + H+ + Hexadecanoate (n-C16:0)  (periplasm)
   Genes: WP_064541503.1

218. Lysophospholipase L1 (2-acylglycerophosphoethanolamine, n-C16:0) (periplasm) (LPLIPAL1E160pp)
   1-Acyl-sn-glycero-3-phosphoethanolamine (n-C16:0) + H2O => Sn-Glycero-3-phosphoethanolamine + H+ + Hexadecanoate (n-C16:0)  (periplasm)
   Genes: WP_064548984.1

219. Phospholipase A2 (phosphatidylethanolamine, n-C16:1) (periplasm) (PLIPA2E161pp)
   H2O + Phosphatidylethanolamine (dihexadec-9enoyl, n-C16:1) => 1-Acyl-sn-glycero-3-phosphoethanolamine (n-C16:1) + H+ + Hexadecenoate (n-C16:1)  (periplasm)
   Genes: WP_064541503.1

220. Lysophospholipase L1 (2-acylglycerophosphoethanolamine, n-C16:1) (periplasm) (LPLIPAL1E161pp)
   1-Acyl-sn-glycero-3-phosphoethanolamine (n-C16:1) + H2O => Sn-Glycero-3-phosphoethanolamine + H+ + Hexadecenoate (n-C16:1)  (periplasm)
   Genes: WP_064548984.1

221. Phospholipase A2 (phosphatidylethanolamine, n-C18:0) (periplasm) (PLIPA2E180pp)
   H2O + Phosphatidylethanolamine (dioctadecanoyl, n-C18:0) => 1-Acyl-sn-glycero-3-phosphoethanolamine (n-C18:0) + H+ + Octadecanoate (n-C18:0)  (periplasm)
   Genes: WP_064541503.1

222. Lysophospholipase L1 (2-acylglycerophosphoethanolamine, n-C18:0) (periplasm) (LPLIPAL1E180pp)
   1-Acyl-sn-glycero-3-phosphoethanolamine (n-C18:0) + H2O => Sn-Glycero-3-phosphoethanolamine + H+ + Octadecanoate (n-C18:0)  (periplasm)
   Genes: WP_064548984.1

223. Phospholipase A2 (phosphatidylethanolamine, n-C18:1) (periplasm) (PLIPA2E181pp)
   H2O + Phosphatidylethanolamine (dioctadec-11-enoyl, n-C18:1) => 1-Acyl-sn-glycero-3-phosphoethanolamine (n-C18:1) + H+ + Octadecenoate (n-C18:1)  (periplasm)
   Genes: WP_064541503.1

224. Lysophospholipase L1 (2-acylglycerophosphoethanolamine, n-C18:1) (periplasm) (LPLIPAL1E181pp)
   1-Acyl-sn-glycero-3-phosphoethanolamine (n-C18:1) + H2O => Sn-Glycero-3-phosphoethanolamine + H+ + Octadecenoate (n-C18:1)  (periplasm)
   Genes: WP_064548984.1